Sucrose metabolism in Ligilactobacillus hayakitensis DSM 18933 = JCM 14209

Class: Glycan biosynthesis. Proteins placed by automatic annotation (unreviewed entries).

Other members. Genes: FC40_GL001422 (A0A0R1WX75)
